Gluconeogenesis in Actinomyces bowdenii

Class: Carbohydrate biosynthesis. Proteins placed by automatic annotation (unreviewed entries).

Member: phosphoenolpyruvate carboxykinase (GTP) (EC 4.1.1.32). Genes: pckG (EII10_02180, A0A3P1VEP3)
  oxaloacetate + GTP = phosphoenolpyruvate + GDP + CO2 [RHEA:10388]
Member: glucose-6-phosphate isomerase (EC 5.3.1.9). Genes: pgi (EII10_10110, A0A3P1UYK2)
  alpha-D-glucose 6-phosphate = beta-D-fructose 6-phosphate [RHEA:11816]
Member: triose-phosphate isomerase (EC 5.3.1.1). Genes: tpiA (EII10_10890, A0A3P1UUX7)
  D-glyceraldehyde 3-phosphate = dihydroxyacetone phosphate [RHEA:18585]
